Pathway: Sulfur metabolism - Pantoea agglomerans C410P1
KEGG pathway pagc00920
Organism: Pantoea agglomerans C410P1 (Prokaryotes > Bacteria > Enterobacteria > Pantoea)
Projected from a reference pathway through KEGG orthologs, so not all of it need apply to this organism.
Class: Metabolism > Energy metabolism

Assimilatory sulfate reduction, sulfate => H2S (module M00176, complete in this genome)
1) Sulfate <=> Adenylyl sulfate. ATP + Sulfate <=> Diphosphate + Adenylyl sulfate (R00529, EC 2.7.7.4). Catalysed by sulfate adenylyltransferase subunit 1: BEE12_02805; sulfate adenylyltransferase subunit 2: BEE12_02810.
2) Adenylyl sulfate => 3'-Phosphoadenylyl sulfate. ATP + Adenylyl sulfate <=> ADP + 3'-Phosphoadenylyl sulfate (R00509, EC 2.7.1.25). Catalysed by adenylylsulfate kinase: BEE12_02800.
3) 3'-Phosphoadenylyl sulfate => Sulfite. Thioredoxin + 3'-Phosphoadenylyl sulfate <=> Thioredoxin disulfide + Sulfite + Adenosine 3',5'-bisphosphate (R02021, EC 1.8.4.8). Catalysed by phosphoadenosine phosphosulfate reductase: BEE12_02830.
4) Sulfite <=> Hydrogen sulfide. Hydrogen sulfide + 3 NADP+ + 3 H2O <=> Sulfite + 3 NADPH + 3 H+ (R00858, EC 1.8.1.2). Catalysed by sulfite reductase (NADPH) flavoprotein alpha-component: BEE12_02840, BEE12_09040; sulfite reductase (NADPH) hemoprotein beta-component: BEE12_02835.

Cysteine biosynthesis, serine => cysteine (module M00021, complete in this genome)
1) L-Serine => O-Acetyl-L-serine. L-Serine + Acetyl-CoA <=> O-Acetyl-L-serine + CoA (R00586, EC 2.3.1.30). Catalysed by serine O-acetyltransferase: BEE12_06310.
2) O-Acetyl-L-serine + Hydrogen sulfide => L-Cysteine. O-Acetyl-L-serine + Hydrogen sulfide <=> L-Cysteine + Acetate (R00897, EC 2.5.1.47). Catalysed by cysteine synthase: BEE12_01650, BEE12_11625.

Further reactions
- 3'-Phosphoadenylyl sulfate => Adenylyl sulfate. 3'-Phosphoadenylyl sulfate + H2O <=> Adenylyl sulfate + Orthophosphate (R00508, EC 3.1.3.7). Catalysed by 3'(2'), 5'-bisphosphate nucleotidase: BEE12_04350.
- O-Succinyl-L-homoserine + Hydrogen sulfide => Succinate + L-Homocysteine. O-Succinyl-L-homoserine + Hydrogen sulfide <=> L-Homocysteine + Succinate (R01288, EC 2.5.1.48). Catalysed by cystathionine gamma-synthase: BEE12_06165.
- Thiosulfate => Sulfite. Thiosulfate + Cyanide ion <=> Sulfite + Thiocyanate (R01931, EC 2.8.1.1). Catalysed by thiosulfate/3-mercaptopyruvate sulfurtransferase: BEE12_02070; thiosulfate sulfurtransferase: BEE12_05300.
- L-Homoserine => O-Succinyl-L-homoserine. Succinyl-CoA + L-Homoserine <=> CoA + O-Succinyl-L-homoserine (R01777, EC 2.3.1.46). Catalysed by homoserine O-succinyltransferase/O-acetyltransferase: BEE12_07950.
- Alkanesulfonate => Sulfite. Alkanesulfonate + Reduced FMN + Oxygen <=> Aldehyde + FMN + Sulfite + H2O (R07210, EC 1.14.14.5). Catalysed by FMN reductase: BEE12_13590; alkanesulfonate monooxygenase: BEE12_13580, BEE12_22950.
- Dimethyl sulfone => Methanesulfonic acid. Dimethyl sulfone + 2 Reduced FMN + 2 Oxygen <=> Methanesulfonic acid + Formaldehyde + 2 FMN + 2 H2O (R10203, EC 1.14.14.35). Catalysed by dimethylsulfone monooxygenase: BEE12_21175.
- Methanesulfonic acid => Sulfite. Methanesulfonic acid + Reduced FMN + Oxygen <=> FMN + Sulfite + H2O + Formaldehyde (R10206, EC 1.14.14.34, 1.14.14.5). Catalysed by FMN reductase: BEE12_13590; alkanesulfonate monooxygenase: BEE12_13580, BEE12_22950.

Other genes on the map
- BEE12_01705: thiosulfate transporter subunit [K02048]
- BEE12_06270: sulfate transporter subunit [K23163]
- BEE12_01700: sulfate ABC transporter permease subunit CysT [K02046]
- BEE12_01695: sulfate ABC transporter permease subunit CysW [K02047]
- BEE12_01690: sulfate/thiosulfate transporter subunit [K02045; EC 7.3.2.3]
- BEE12_05040: taurine ABC transporter substrate-binding protein [K15551]
- BEE12_05030: taurine transporter subunit [K15552]
- tauB (BEE12_05035): taurine transporter ATP-binding subunit [K10831; EC 7.6.2.7]
- BEE12_13585: aliphatic sulfonate ABC transporter substrate-binding protein [K15553]
- BEE12_22940: ABC transporter [K15553]
- ssuC (BEE12_13575): alkanesulfonate transporter permease subunit [K15554]
- BEE12_13570: aliphatic sulfonates ABC transporter ATP-binding protein [K15555; EC 7.6.2.14]

Modules complete in this genome
- Cysteine biosynthesis, serine => cysteine (M00021)
- Assimilatory sulfate reduction, sulfate => H2S (M00176)
